Pathway: Cysteine and methionine metabolism - Bombyx mandarina (wild silkworm)
KEGG pathway bman00270
Organism: Bombyx mandarina (wild silkworm) (Eukaryotes > Animals > Insects > Lepidoptera)
Projected from a reference pathway through KEGG orthologs, so not all of it need apply to this organism.
Class: Metabolism > Amino acid metabolism

Cysteine and methionine are sulfur-containing amino acids. Cysteine is synthesized from serine through different pathways in different organism groups. In bacteria and plants, cysteine is converted from serine (via acetylserine) by transfer of hydrogen sulfide. In animals, methionine-derived homocysteine is used as sulfur source and its condensation product with serine (cystathionine) is converted to cysteine. Cysteine is metabolized to pyruvate in multiple routes. Methionine is an essential amino acid, which animals cannot synthesize. In bacteria and plants, methionine is synthesized from aspartate. S-Adenosylmethionine (SAM), synthesized from methionine and ATP, is a methyl group donor in many important transfer reactions including DNA methylation for regulation of gene expression. SAM may also be used to regenerate methionine in the methionine salvage pathway.

[Methionine degradation (module M00035, complete in this genome)]
1) L-Methionine => S-Adenosyl-L-methionine. Orthophosphate + Diphosphate + S-Adenosyl-L-methionine <=> ATP + L-Methionine + H2O (R00177, EC 2.5.1.6). Catalysed by S-adenosylmethionine synthetase: Sam-S (114243615).
2) S-Adenosyl-L-methionine => S-Adenosyl-L-homocysteine. S-Adenosyl-L-methionine + DNA cytosine <=> S-Adenosyl-L-homocysteine + 5-Methylcytosine in DNA (R04858, EC 2.1.1.37). Catalysed by DNA (cytosine-5)-methyltransferase 1: Dnmt1 (114241423).
3) S-Adenosyl-L-homocysteine => L-Homocysteine. S-Adenosyl-L-homocysteine + H2O <=> Adenosine + L-Homocysteine (R00192, EC 3.13.2.1). Catalysed by adenosylhomocysteinase: Ahcy (114248365), 114245678.
4) L-Serine + L-Homocysteine => L-Cystathionine. L-Serine + L-Homocysteine <=> L-Cystathionine + H2O (R01290, EC 4.2.1.22). Catalysed by cystathionine beta-synthase: LOC114245842 (114245842).

[Methionine salvage pathway (module M00034, partly present)]
1) L-Methionine => S-Adenosyl-L-methionine. Reaction R00177 (Sam-S), as in step 1 of module M00035.
2) S-Adenosyl-L-methionine => S-Adenosylmethioninamine. S-Adenosyl-L-methionine + H+ <=> S-Adenosylmethioninamine + CO2 (R00178, EC 4.1.1.50). Catalysed by S-adenosylmethionine decarboxylase: SamDC (114250910).
3) S-Adenosylmethioninamine => 5'-Methylthioadenosine. S-Adenosylmethioninamine + Putrescine <=> 5'-Methylthioadenosine + Spermidine (R01920, EC 2.5.1.16). Catalysed by spermidine synthase: SpdS (114248751).
4) 5'-Methylthioadenosine => 5-Methylthio-D-ribose. Reaction R01401. No gene is listed for this step.
5) 5-Methylthio-D-ribose => S-Methyl-5-thio-D-ribose 1-phosphate. Reaction R04143. No gene is listed for this step.
* Alternative to steps 4-5: 5'-Methylthioadenosine => S-Methyl-5-thio-D-ribose 1-phosphate. 5'-Methylthioadenosine + Orthophosphate <=> Adenine + S-Methyl-5-thio-D-ribose 1-phosphate (R01402, EC 2.4.2.28). Catalysed by 5'-methylthioadenosine phosphorylase: Mtap (114243364).
6) S-Methyl-5-thio-D-ribose 1-phosphate <=> S-Methyl-5-thio-D-ribulose 1-phosphate (R04420, EC 5.3.1.23). Catalysed by methylthioribose-1-phosphate isomerase: 114239817.
7) S-Methyl-5-thio-D-ribulose 1-phosphate => 2,3-Diketo-5-methylthiopentyl-1-phosphate. S-Methyl-5-thio-D-ribulose 1-phosphate <=> 2,3-Diketo-5-methylthiopentyl-1-phosphate + H2O (R07392, EC 4.2.1.109). Catalysed by methylthioribulose-1-phosphate dehydratase: 114241199.
8) 2,3-Diketo-5-methylthiopentyl-1-phosphate => 2-Hydroxy-3-keto-5-methylthiopentenyl-1-phosphate. Reaction R07393. No gene is listed for this step.
9) 2-Hydroxy-3-keto-5-methylthiopentenyl-1-phosphate => 1,2-Dihydroxy-5-(methylthio)pent-1-en-3-one. Reaction R07394. No gene is listed for this step.
10) 1,2-Dihydroxy-5-(methylthio)pent-1-en-3-one => 4-Methylthio-2-oxobutanoic acid. 1,2-Dihydroxy-5-(methylthio)pent-1-en-3-one + Oxygen <=> 4-Methylthio-2-oxobutanoic acid + Formate (R07364, EC 1.13.11.54). Catalysed by 1,2-dihydroxy-3-keto-5-methylthiopentene dioxygenase: Adi1 (114247447).
11) 4-Methylthio-2-oxobutanoic acid => L-Methionine. 4-Methylthio-2-oxobutanoic acid + L-Glutamate <=> L-Methionine + 2-Oxoglutarate (R07396, EC 2.6.1.5). Catalysed by tyrosine aminotransferase: Tat (114248338).

[Further reactions]
* L-Cystathionine => L-Homocysteine. L-Cystathionine + H2O <=> L-Homocysteine + Ammonia + Pyruvate (R01286, EC 4.4.1.13). Catalysed by kynurenine---oxoglutarate transaminase / cysteine-S-conjugate beta-lyase / glutamine---phenylpyruvate transaminase: Kyat (114242634).
* L-Cystathionine <=> L-Cysteine. L-Cystathionine + H2O <=> L-Cysteine + Ammonia + 2-Oxobutanoate (R01001, EC 4.4.1.1). Catalysed by cystathionine gamma-lyase: Cth (114252053).
* O-Acetyl-L-serine + Hydrogen sulfide => L-Cysteine. O-Acetyl-L-serine + Hydrogen sulfide <=> L-Cysteine + Acetate (R00897, EC 2.5.1.47). Catalysed by cysteine synthase: 114247512.
* S-Adenosyl-L-methionine => S-Adenosyl-L-homocysteine. S-Adenosyl-L-methionine + Glycine <=> S-Adenosyl-L-homocysteine + Sarcosine (R00367, EC 2.1.1.20). Catalysed by glycine N-methyltransferase: 114249996, 114249997.
* S-Adenosylmethioninamine => 5'-Methylthioadenosine. S-Adenosylmethioninamine + Spermidine <=> 5'-Methylthioadenosine + Spermine (R02869, EC 2.5.1.22). Catalysed by spermine synthase: Sms (114241374).
* 1,2-Dihydroxy-5-(methylthio)pent-1-en-3-one => 3-(Methylthio)propanoate. 1,2-Dihydroxy-5-(methylthio)pent-1-en-3-one + Oxygen <=> 3-(Methylthio)propanoate + Formate + CO (R07363, EC 1.13.11.53). Catalysed by 1,2-dihydroxy-3-keto-5-methylthiopentene dioxygenase: Adi1.
* L-Homocysteine => L-Methionine. S-Methyl-L-methionine + L-Homocysteine <=> 2 L-Methionine (R11063, EC 2.1.1.10). Catalysed by homocysteine S-methyltransferase: LOC114252854 (114252854).
* 2-Oxobutanoate <=> (S)-2-Aminobutanoate. (S)-2-Aminobutanoate + 2-Oxoglutarate <=> 2-Oxobutanoate + L-Glutamate (R10991, EC 2.6.1.42). Catalysed by branched-chain amino acid aminotransferase: Bcat (114247658).
* (S)-2-Aminobutanoate => gamma-L-Glutamyl-L-2-aminobutyrate. ATP + L-Glutamate + (S)-2-Aminobutanoate <=> ADP + Orthophosphate + gamma-L-Glutamyl-L-2-aminobutyrate (R10993, EC 6.3.2.2). Catalysed by glutamate---cysteine ligase catalytic subunit: Gclc (114249354); glutamate---cysteine ligase regulatory subunit: Gclm (114245047).
* gamma-L-Glutamyl-L-2-aminobutyrate => Ophthalmate. ATP + gamma-L-Glutamyl-L-2-aminobutyrate + Glycine <=> ADP + Orthophosphate + Ophthalmate (R10994, EC 6.3.2.3). Catalysed by glutathione synthase: 114247855.
* 2-Oxobutanoate <=> (S)-2-Aminobutanoate. L-Alanine + 2-Oxobutanoate <=> Pyruvate + (S)-2-Aminobutanoate (R10992, EC 2.6.1.44). Catalysed by alanine-glyoxylate transaminase / (R)-3-amino-2-methylpropionate-pyruvate transaminase: 114242185, 114242220, 114242265.
* L-Cysteine <=> Pyruvate. L-Cysteine + H2O <=> Hydrogen sulfide + Pyruvate + Ammonia (R00782, EC 4.4.1.1, 4.4.1.13). Catalysed by kynurenine---oxoglutarate transaminase / cysteine-S-conjugate beta-lyase / glutamine---phenylpyruvate transaminase: Kyat; cystathionine gamma-lyase: Cth.
* L-Cysteine => 3-Sulfino-L-alanine. L-Cysteine + Oxygen <=> 3-Sulfino-L-alanine (R00893, EC 1.13.11.20). Catalysed by cysteine dioxygenase: 114251996.
* 3-Sulfino-L-alanine => 3-Sulfinylpyruvate. 3-Sulfino-L-alanine + 2-Oxoglutarate <=> 3-Sulfinylpyruvate + L-Glutamate (R02619, EC 2.6.1.1). Catalysed by aspartate aminotransferase, cytoplasmic: Got1 (114249957); aspartate aminotransferase, mitochondrial: Got2 (114246052).
* Mercaptopyruvate => 3-Mercaptolactate. 3-Mercaptolactate + NAD+ <=> Mercaptopyruvate + NADH + H+ (R03104, EC 1.1.1.27). Catalysed by L-lactate dehydrogenase: Ldh (114252764).
* L-Cysteine <=> Mercaptopyruvate. L-Cysteine + 2-Oxoglutarate <=> Mercaptopyruvate + Glutamate (R00896, EC 2.6.1.1). Catalysed by aspartate aminotransferase, cytoplasmic: Got1; aspartate aminotransferase, mitochondrial: Got2.
* L-Cysteate <=> 3-Sulfopyruvate. L-Cysteate + 2-Oxoglutarate <=> 3-Sulfopyruvate + L-Glutamate (R02433, EC 2.6.1.1). Catalysed by aspartate aminotransferase, cytoplasmic: Got1; aspartate aminotransferase, mitochondrial: Got2.
* L-Cystine => Thiocysteine. L-Cystine + H2O <=> Pyruvate + Ammonia + Thiocysteine (R02408, EC 4.4.1.1, 4.4.1.13). Catalysed by kynurenine---oxoglutarate transaminase / cysteine-S-conjugate beta-lyase / glutamine---phenylpyruvate transaminase: Kyat; cystathionine gamma-lyase: Cth.
* O-Phospho-L-serine <=> 3-Phosphonooxypyruvate. O-Phospho-L-serine + 2-Oxoglutarate <=> 3-Phosphonooxypyruvate + L-Glutamate (R04173, EC 2.6.1.52). Catalysed by phosphoserine aminotransferase: Psat1 (114239740).
* 3-Phosphonooxypyruvate <=> 3-Phospho-D-glycerate. 3-Phospho-D-glycerate + NAD+ <=> 3-Phosphonooxypyruvate + NADH + H+ (R01513, EC 1.1.1.95). Catalysed by D-3-phosphoglycerate dehydrogenase / 2-oxoglutarate reductase: 114252484.
* O-Phospho-L-serine => L-Cysteine. O-Phospho-L-serine + Hydrogen sulfide <=> L-Cysteine + Orthophosphate (R07274, EC 2.5.1.47). Catalysed by cysteine synthase: 114247512.
* (2R)-3-Sulfolactate <=> 3-Sulfopyruvate. (2R)-3-Sulfolactate + NAD+ <=> 3-Sulfopyruvate + NADH + H+ (R07136, EC 1.1.1.37). Catalysed by malate dehydrogenase: 114243017, Mdh1 (114243105); malate dehydrogenase: 114251058, 114242429, Mdh2 (114241830).

[Compounds on the reference map, across all species]
S-Adenosyl-L-methionine; S-Adenosyl-L-homocysteine; Pyruvate; L-Alanine; L-Aspartate; Glutathione; Sulfate; L-Serine; L-Methionine; Sulfite; L-Cysteine; 2-Oxobutanoate; L-Homocysteine; 5'-Methylthioadenosine; 3-Phospho-D-glycerate; L-Homoserine; Hydrogen sulfide; Methanethiol; L-Aspartate 4-semialdehyde; L-Cystine; L-Cysteate; 3-Sulfino-L-alanine; D-Cysteine; Mercaptopyruvate; O-Acetyl-L-serine; O-Phospho-L-serine; O-Acetyl-L-homoserine; O-Succinyl-L-homoserine; S-Adenosylmethioninamine; 4-Methylthio-2-oxobutanoic acid; 1-Aminocyclopropane-1-carboxylate; L-Homocystine; Thiocysteine; Dehydroalanine; L-Cystathionine; (S)-2-Aminobutanoate; L-Methionine S-oxide; 4-Phospho-L-aspartate; 5-Methylthio-D-ribose; N-Formylmethionine; 3-Phosphonooxypyruvate; S-Inosyl-L-homocysteine; S-Ribosyl-L-homocysteine; S-Methyl-5-thio-D-ribose 1-phosphate; S-Methyl-5-thio-D-ribulose 1-phosphate; Nicotianamine; Aminoacyl-L-methionine; S-Glutathionyl-L-cysteine; 3-Sulfinylpyruvate; 3-Sulfopyruvate; 3-Mercaptolactate; S-Sulfo-L-cysteine; Ethylene; 3-(Methylthio)propanoate; Sulfur dioxide; 1-Deoxy-D-xylulose 5-phosphate; HSO3-; (S)-3-Sulfolactate; (2R)-3-Sulfolactate; 1,2-Dihydroxy-5-(methylthio)pent-1-en-3-one; 2,3-Diketo-5-methylthiopentyl-1-phosphate; 2-Hydroxy-3-keto-5-methylthiopentenyl-1-phosphate; N-Acyl-L-homoserine lactone; 5'-S-Methyl-5'-thioinosine; gamma-L-Glutamyl-L-2-aminobutyrate; Ophthalmate; S-Methyl-1-thio-D-xylulose 5-phosphate

[Modules complete in this genome]
* Methionine degradation (M00035)
* Cysteine biosynthesis, homocysteine + serine => cysteine (M00338)

[Related pathways]
* Glycolysis / Gluconeogenesis; Alanine, aspartate and glutamate metabolism; Glycine, serine and threonine metabolism; Valine, leucine and isoleucine biosynthesis; Taurine and hypotaurine metabolism; Glutathione metabolism; Pyruvate metabolism; Propanoate metabolism; Pantothenate and CoA biosynthesis; Terpenoid backbone biosynthesis; Sulfur metabolism
